Tetrapisispora_phaffii (Yeast-Species-GEMs, models): Nitrogen metabolism
Organism: Tetrapisispora phaffii
4 reactions and 5 genes.

1. glutamate dehydrogenase (NAD), EC 1.4.1.2
   H2O + L-glutamate + NAD -> 2-oxoglutarate + ammonium + H+ + NADH  (cytoplasm)
   Genes: GDH2

2. glutamate dehydrogenase (NADP), EC 1.4.1.4
   2-oxoglutarate + ammonium + H+ + NADPH -> H2O + L-glutamate + NADP(+)  (cytoplasm)
   Genes: GDH3 or GDH1

3. glutamine synthetase, EC 6.3.1.2
   ammonium + ATP + L-glutamate -> ADP + H+ + L-glutamine + phosphate  (cytoplasm)
   Genes: GLN1

4. glutamate synthase (NADH2), EC 1.4.1.14
   2-oxoglutarate + H+ + L-glutamine + NADH -> 2 L-glutamate + NAD  (cytoplasm)
   Genes: GLT1